Organism: Phytohabitans flavus NBRC 107702, genome GCF_011764545.1 (Actinomycetota); 8 of 18 orthologous groups of one pathway present.

- DAK1, Dihydroxyacetone kinase (COG2376; EC 2.7.1.29;EC 2.7.1.121): Pflav_RS01775 (WP_173033203.1, 206 aa), Pflav_RS01780 (WP_173033205.1, 332 aa), Pflav_RS08425 (WP_269474474.1, 535 aa), Pflav_RS14240 (WP_173036598.1, 207 aa), Pflav_RS14245 (WP_173036599.1, 331 aa), Pflav_RS22345 (WP_232071759.1, 177 aa)
- Idi, Isopentenyldiphosphate isomerase (COG1443; EC 5.3.3.2): Pflav_RS22625 (WP_173038006.1, 175 aa), Pflav_RS34030 (WP_173040843.1, 183 aa)
- LldD, Isopentenyl-diphosphate delta-isomerase (COG1304; EC 5.3.3.2): Pflav_RS03555 (WP_173033732.1, 362 aa)
- IspA, Geranylgeranyl pyrophosphate synthase (COG0142; EC 2.5.1.10): Pflav_RS13195 (WP_173036438.1, 354 aa), Pflav_RS42445 (WP_173042092.1, 361 aa)
- IspE, 4-diphosphocytidyl-2-C-methyl-D-erythritol 2-phosphate synthase (COG1947; EC 2.7.1.148): Pflav_RS06625 (WP_173034540.1, 305 aa), Pflav_RS30505 (WP_173040159.1, 326 aa)
- IspF, 2-C-methyl-D-erythritol 2,4-cyclodiphosphate synthase (COG0245; EC 4.6.1.12): Pflav_RS31695 (WP_173040489.1, 157 aa)
- IspG, 4-hydroxy-3-methylbut-2-enyl diphosphate synthase IspG/GcpE (COG0821; EC 1.17.7.1;EC 1.17.7.3): Pflav_RS06780 (WP_173034580.1, 403 aa)
- IspH, 4-Hydroxy-3-methylbut-2-enyl diphosphate reductase IspH (COG0761; EC 1.17.7.4): Pflav_RS13205 (WP_232071335.1, 278 aa), Pflav_RS29890 (WP_173039992.1, 335 aa)
Not found in this genome: GlpA (COG0578), GpsA (COG0240), GldA (COG0371), PksG (COG3425), HMG1 (COG1257), ERG12 (COG1577), ERG8 (COG3890), MVD1 (COG3407), Dxr (COG0743), IspD (COG1211)

Pathway or system: Isoprenoid biosynthesis.
